Lipopolysaccharide biosynthesis in Nitrococcus mobilis Nb-231

Class: Bacterial outer membrane biogenesis. Proteins placed by automatic annotation (unreviewed entries).

Member: 3-deoxy-8-phosphooctulonate synthase (EC 2.5.1.55). Genes: kdsA (NB231_01379, A4BS41)
  D-arabinose 5-phosphate + phosphoenolpyruvate + H2O = 3-deoxy-alpha-D-manno-2-octulosonate-8-phosphate + phosphate [RHEA:14053]
Member: Kdo2-lipid IVA acyltransferase (EC 2.3.1.241). Genes: lpxL (NB231_13901, A4BV06)
  an alpha-Kdo-(2->4)-alpha-Kdo-(2->6)-lipid IVA + a fatty acyl-[ACP] = an alpha-Kdo-(2->4)-alpha-Kdo-(2->6)-(acyl)-lipid IVA + holo-[ACP] [RHEA:69396]
